N-acetylneuraminate degradation in Paenibacillus cremeus

Class: Amino-sugar metabolism. Proteins placed by automatic annotation (unreviewed entries).

Sub-pathway: D-fructose 6-phosphate from N-acetylneuraminate
Step 3 of 5: N-acylglucosamine-6-phosphate 2-epimerase (EC 5.1.3.9). Genes: nanE (FPZ49_22085, A0A559K6V9)
  an N-acyl-D-glucosamine 6-phosphate = an N-acyl-D-mannosamine 6-phosphate [RHEA:23932]
Step 5 of 5: glucosamine-6-phosphate deaminase (EC 3.5.99.6). Genes: nagB (FPZ49_08705, A0A559KEA6)
  alpha-D-glucosamine 6-phosphate + H2O = beta-D-fructose 6-phosphate + NH4(+) [RHEA:12172]
